# Cell cycle organisation > organelle division > mitochondrion and peroxisome division

Organism: Lactuca sativa
Source: MapMan bin assignment (PLAZA 5.0)

Cell cycle organisation > organelle division > mitochondrion and peroxisome division > dynamin-like protein (DRP3) (3):
Lsat_1_v5_gn_2_69740, Lsat_1_v5_gn_5_110221, Lsat_1_v5_gn_9_115801

Cell cycle organisation > organelle division > mitochondrion and peroxisome division > DRP3-recruiting factor (FIS1) (5):
Lsat_1_v5_gn_5_70900, Lsat_1_v5_gn_8_82540, Lsat_1_v5_gn_1_3400, Lsat_1_v5_gn_6_98420, Lsat_1_v5_gn_2_25161

Cell cycle organisation > organelle division > mitochondrion and peroxisome division > division factor (PMD) (1):
- Lsat_1_v5_gn_6_18081

Cell cycle organisation > organelle division > mitochondrion and peroxisome division > mitochondrial fission factor (NETWORK/ELM1) (4):
Lsat_1_v5_gn_2_56441, Lsat_1_v5_gn_2_56421, Lsat_1_v5_gn_4_156600, Lsat_1_v5_gn_2_59301

Cell cycle organisation > organelle division > mitochondrion and peroxisome division > peroxisomal fission factor (PEX11) (3):
- Lsat_1_v5_gn_2_128600
- Lsat_1_v5_gn_4_121700
- Lsat_1_v5_gn_7_5861

Cell cycle organisation > organelle division > mitochondrion and peroxisome division > PEX11-repression factor (FHA3) (1):
- Lsat_1_v5_gn_4_144160

Identifier: 13.6.2
Parent bin: Cell cycle organisation > organelle division
Child terms with annotated genes: Cell cycle organisation > organelle division > mitochondrion and peroxisome division > dynamin-like protein (DRP3) (3); Cell cycle organisation > organelle division > mitochondrion and peroxisome division > DRP3-recruiting factor (FIS1) (5); Cell cycle organisation > organelle division > mitochondrion and peroxisome division > division factor (PMD) (1); Cell cycle organisation > organelle division > mitochondrion and peroxisome division > mitochondrial fission factor (NETWORK/ELM1) (4); Cell cycle organisation > organelle division > mitochondrion and peroxisome division > peroxisomal fission factor (PEX11) (3); Cell cycle organisation > organelle division > mitochondrion and peroxisome division > PEX11-repression factor (FHA3) (1)
